A KEGG organism pathway
Organism: Pseudomonas phoenicis 1P02AnB
Projected from a reference pathway through KEGG orthologs, so not all of it need apply to this organism.
Only part of this genome's gene assignments is listed here.

Reactions:
  3-Oxo-OPC8-CoA => OPC6-CoA. OPC6-CoA + Acetyl-CoA <=> CoA + 3-Oxo-OPC8-CoA (R07891, EC 2.3.1.16). Catalysed by acetyl-CoA acyltransferase: fadA (AA0Z93_21300).
  3-Oxo-OPC6-CoA => OPC4-CoA. OPC4-CoA + Acetyl-CoA <=> CoA + 3-Oxo-OPC6-CoA (R07895, EC 2.3.1.16). Catalysed by acetyl-CoA acyltransferase: fadA.
  3-Oxo-OPC4-CoA => (+)-7-Isojasmonic acid CoA. (+)-7-Isojasmonic acid CoA + Acetyl-CoA <=> CoA + 3-Oxo-OPC4-CoA (R07899, EC 2.3.1.16). Catalysed by acetyl-CoA acyltransferase: fadA.

This pathway is alpha-Linolenic acid metabolism - Pseudomonas phoenicis 1P02AnB.
KEGG pathway pphz00592
Class: Metabolism > Lipid metabolism
